Organism: Oryza sativa ssp. indica
Source: MapMan bin assignment (PLAZA 5.0)

Transceptor (3):
OsR498G0305075700.01, OsR498G0815213400.01, OsR498G1019162400.01

Signalling factor (1):
OsR498G1019202400.01

Transporter (4):
OsR498G0101845100.01 OsR498G0202837100.01 OsR498G0101263400.01 OsR498G0202837400.01

Regulatory factor (2):
OsR498G0408770000.01, OsR498G0204235400.01

MapMan bin: Nutrient uptake > nitrogen assimilation > nitrate uptake system
Identifier: 25.1.2
Parent bin: Nutrient uptake > nitrogen assimilation
Child terms with annotated genes: Nutrient uptake > nitrogen assimilation > nitrate uptake system > nitrate transceptor (NRT1.1) (3); Nutrient uptake > nitrogen assimilation > nitrate uptake system > signalling factor (NRG2) (1); Nutrient uptake > nitrogen assimilation > nitrate uptake system > nitrate transporter (NRT2) (4); Nutrient uptake > nitrogen assimilation > nitrate uptake system > regulatory factor (NRT3) (2)
